Organism: Maritimibacter harenae. Proteins placed by automatic annotation (unreviewed entries).

Member: 4-hydroxybenzoate polyprenyltransferase (EC 2.5.1.39). Genes: ubiA (GQE99_10775, A0A845M521)
  all-trans-octaprenyl diphosphate + 4-hydroxybenzoate = 4-hydroxy-3-(all-trans-octaprenyl)benzoate + diphosphate [RHEA:27782]
Member: 2-methoxy-6-polyprenyl-1,4-benzoquinol methylase (EC 2.1.1.201); demethylmenaquinone methyltransferase (EC 2.1.1.163). Genes: ubiE (GQE99_03120, A0A845M0Y2)
  a 2-methoxy-6-(all-trans-polyprenyl)benzene-1,4-diol + S-adenosyl-L-methionine = a 5-methoxy-2-methyl-3-(all-trans-polyprenyl)benzene-1,4-diol + S-adenosyl-L-homocysteine + H(+) [RHEA:28286]
  a 2-demethylmenaquinol + S-adenosyl-L-methionine = a menaquinol + S-adenosyl-L-homocysteine + H(+) [RHEA:42640]
Member: 3-demethylubiquinol 3-O-methyltransferase (EC 2.1.1.64); 2-polyprenyl-6-hydroxyphenol methylase (EC 2.1.1.222). Genes: ubiG (GQE99_03675, A0A845M2Z6)
  a 3-demethylubiquinol + S-adenosyl-L-methionine = a ubiquinol + S-adenosyl-L-homocysteine + H(+) [RHEA:44380]
  a 3-(all-trans-polyprenyl)benzene-1,2-diol + S-adenosyl-L-methionine = a 2-methoxy-6-(all-trans-polyprenyl)phenol + S-adenosyl-L-homocysteine + H(+) [RHEA:31411]
Other members. Genes: ubiB (GQE99_03125, A0A845LYZ8), GQE99_19055 (A0A845M753), GQE99_17180 (A0A845M9J5)

Pathway: ubiquinone biosynthesis (cofactor biosynthesis) in Maritimibacter harenae.
